AMP biosynthesis via de novo pathway in Palleronia marisminoris

Class: Purine metabolism. Proteins placed by automatic annotation (unreviewed entries).

Sub-pathway: AMP from IMP
Step 1 of 2: adenylosuccinate synthase (EC 6.3.4.4). Genes: purA (PAM7066_02624, A0A1Y5T3R0)
  IMP + L-aspartate + GTP = N(6)-(1,2-dicarboxyethyl)-AMP + GDP + phosphate + 2 H(+) [RHEA:15753]
Step 2 of 2: adenylosuccinate lyase (EC 4.3.2.2). Genes: purB (PAM7066_00288, A0A1Y5RDH0)
  N(6)-(1,2-dicarboxyethyl)-AMP = fumarate + AMP [RHEA:16853]
  (2S)-2-[5-amino-1-(5-phospho-beta-D-ribosyl)imidazole-4-carboxamido]succinate = 5-amino-1-(5-phospho-beta-D-ribosyl)imidazole-4-carboxamide + fumarate [RHEA:23920]
